Ectoine biosynthesis in Clavibacter michiganensis

Class: Amine and polyamine biosynthesis. Proteins placed by automatic annotation (unreviewed entries).

Sub-pathway: L-ectoine from L-aspartate 4-semialdehyde
Step 1 of 3: diaminobutyrate--2-oxoglutarate transaminase (EC 2.6.1.76). Genes: ectB (BFL37_13285, A0A251YHB4)
  L-2,4-diaminobutanoate + 2-oxoglutarate = L-aspartate 4-semialdehyde + L-glutamate [RHEA:11160]
